MapMan bin: Cellular respiration > oxidative phosphorylation > alternative NAD(P)H dehydrogenase activities > type-II NAD(P)H dehydrogenase activities > NAD(P)H dehydrogenase (NDA)
Species: Olea europaea
Database: MapMan bin assignment (PLAZA 5.0)
Identifier: 2.4.2.1.1
Parent bin: Cellular respiration > oxidative phosphorylation > alternative NAD(P)H dehydrogenase activities > type-II NAD(P)H dehydrogenase activities

Genes assigned to this bin (2):
- Oeu045318.1
- Oeu057664.1
